RNA degradation - Staphylococcus hominis
KEGG pathway shom03018
Organism: Staphylococcus hominis (Prokaryotes > Bacteria > Bacilli > Staphylococcus)
Genes are placed on KEGG's reference pathway by orthology. The organism may not use every step.
Class: Genetic Information Processing > Folding, sorting and degradation

Genes
- EGX58_02390: phosphopyruvate hydratase [K01689; EC 4.2.1.11]
- pnp (EGX58_00415): polyribonucleotide nucleotidyltransferase [K00962; EC 2.7.7.8]
- rnr (EGX58_02370): ribonuclease R [K12573; EC 3.1.13.1]
- EGX58_08215: DEAD/DEAH box helicase [K05592; EC 5.6.2.7]
- recQ (EGX58_02680): DNA helicase RecQ [K03654; EC 5.6.2.4]
- EGX58_10540: ATP-dependent DNA helicase RecQ [K03654; EC 5.6.2.4]
- EGX58_08020: transcription termination factor Rho [K03628]
- rny (EGX58_00355): ribonuclease Y [K18682; EC 3.1.-.-]
- EGX58_00410: ribonuclease J [K12574; EC 3.1.-.-]
- EGX58_01250: ribonuclease J [K12574; EC 3.1.-.-]
- pfkA (EGX58_09585): 6-phosphofructokinase [K00850; EC 2.7.1.11]
- dnaK (EGX58_10100): molecular chaperone DnaK [K04043]
- groL (EGX58_08455): chaperonin GroEL [K04077; EC 5.6.1.7]
- hfq (EGX58_00265): RNA chaperone Hfq [K03666]
- EGX58_06460: RNA degradosome polyphosphate kinase [K00937; EC 2.7.4.1]
